# Photosynthesis > photophosphorylation > photosystem II > repair and reassembly cycle > stabilizing factor (ELIP)

Organism: Setaria italica
Source: MapMan bin assignment (PLAZA 5.0)

Genes assigned to this bin (5):
Seita.2G053700, Seita.2G053800, Seita.2G053300, Seita.2G053200, Seita.2G053900

Identifier: 1.1.1.4.3
Parent bin: Photosynthesis > photophosphorylation > photosystem II > repair and reassembly cycle
